Organism: Blautia hansenii DSM 20583, genome GCF_002222595.2 (Clostridia); 8 of 12 orthologous groups of one pathway present.

- AtpA, FoF1-type ATP synthase, alpha subunit (COG0056; EC 7.1.2.2): CGC63_RS06170 (WP_040350999.1, 502 aa)
- AtpD, FoF1-type ATP synthase, beta subunit (COG0055; EC 7.1.2.2): CGC63_RS06180 (WP_003019250.1, 462 aa)
- AtpG, FoF1-type ATP synthase, gamma subunit (COG0224; EC 7.1.2.2): CGC63_RS06175 (WP_003019251.1, 297 aa)
- AtpH, FoF1-type ATP synthase, delta subunit (COG0712; EC 7.1.2.2): CGC63_RS06165 (WP_003019253.1, 167 aa)
- AtpC, FoF1-type ATP synthase, epsilon subunit (COG0355; EC 7.1.2.2): CGC63_RS06185 (WP_003019249.1, 136 aa)
- AtpB, FoF1-type ATP synthase, membrane subunit a (COG0356; EC 7.1.2.2): CGC63_RS06150 (WP_072449499.1, 226 aa)
- AtpF, FoF1-type ATP synthase, membrane subunit b or b' (COG0711; EC 7.1.2.2): CGC63_RS06160 (WP_003019254.1, 166 aa)
- AtpE, FoF1-type ATP synthase, membrane subunit c/Archaeal/vacuolar-type H+-ATPase, subunit K (COG0636; EC 7.1.2.2): CGC63_RS02020 (WP_004221428.1, 158 aa), CGC63_RS06155 (WP_003019255.1, 70 aa)
Not found in this genome: AtpI (COG3312), AtpZ (COG5336), Atp1 (COG5756), AtpR (COG5757)

Pathway or system: FoF1-type ATP synthase.
